# Homologous recombination - Rosa chinensis (China rose)
KEGG pathway rcn03440
Organism: Rosa chinensis (China rose) (Eukaryotes > Plants > Eudicots > Rose family)
The steps and any description are KEGG's general ones. This genome's genes are matched to them by orthology.
Class: Genetic Information Processing > Replication and repair

[Interactions and regulation (reference wiring, genes placed by orthology)]
  112196186 [RAD50] binds 112167817 [MRE11].
  112196186 [RAD50] is linked to 112176015 [NBN] (relation type not given).
  112175911 [BRIP1] binds 112169946 [TOPBP1]/112180779 [TOPBP1].
  112172640 [BABAM] binds 112170421 [BRE]/112198856 [BRE] and 112190266 [BRCC3].
  112191507 [BRCA2] binds 112179463 [SHFM1]/112180621 [SHFM1].

[Genes]
  112176618: single-stranded DNA-binding protein, mitochondrial [K03111]
  112187969: DNA repair protein recA homolog 3, mitochondrial isoform X1 [K03553]
  112192222: DNA repair protein recA homolog 1, chloroplastic [K03553]
  112194521: DNA repair protein recA homolog 1, chloroplastic [K03553]
  112165370: DNA polymerase I B, chloroplastic/mitochondrial [K02335; EC 2.7.7.7]
  112196303: ATP-dependent DNA helicase homolog RECG, chloroplastic isoform X1 [K03655; EC 5.6.2.4]
  112196186: DNA repair protein RAD50 [K10866; EC 3.6.-.-]
  112167817: double-strand break repair protein MRE11 [K10865]
  112176015: nijmegen breakage syndrome 1 protein isoform X1 [K10867]
  112169915: serine/threonine-protein kinase ATM isoform X1 [K04728; EC 2.7.11.1]
  112173942: BRCA1-associated RING domain protein 1 [K10683]
  112202170: protein BREAST CANCER SUSCEPTIBILITY 1 homolog [K10683]
  112175911: Fanconi anemia group J protein homolog [K15362; EC 5.6.2.3]
  112169946: DNA topoisomerase 2-binding protein 1 isoform X1 [K10728]
  112180779: BRCT domain-containing protein At4g02110 [K10728]
  112172640: uncharacterized protein LOC112172640 [K20776]
  112170421: BRISC and BRCA1-A complex member 2 [K12173]
  112198856: uncharacterized protein LOC112198856 [K12173]
  112190266: COP9 signalosome complex subunit 5 [K11864; EC 3.4.19.-]
  112191507: protein BREAST CANCER SUSCEPTIBILITY 2 homolog B isoform X1 [K08775]
  112179463: protein DELETION OF SUV3 SUPPRESSOR 1(I) [K10881]
  112180621: protein DELETION OF SUV3 SUPPRESSOR 1(I) [K10881]
  112176557: replication protein A 70 kDa DNA-binding subunit E [K07466]
  112179066: replication protein A 70 kDa DNA-binding subunit B [K07466]
  112184823: replication protein A 70 kDa DNA-binding subunit A [K07466]
  112172835: replication protein A 32 kDa subunit A isoform X1 [K10739]
  112196412: replication protein A 32 kDa subunit B [K10739]
  112193589: replication protein A 14 kDa subunit B [K10740]
  112186209: DNA repair protein RAD51 homolog [K04482]
  112166559: DNA repair protein RAD51 homolog 2 isoform X1 [K10869]
  112181458: DNA repair protein RAD51 homolog 3 [K10870]
  112166154: DNA repair protein RAD51 homolog 4 isoform X1 [K10871]
  112195857: DNA repair protein XRCC2 homolog isoform X2 [K10879]
  112198462: DNA repair protein XRCC3 homolog [K10880]
  112169366: protein CHROMATIN REMODELING 25 [K10875; EC 5.6.2.-]
  112171053: protein CHROMATIN REMODELING 35-like isoform X1 [K10875; EC 5.6.2.-]
  112172140: protein CHROMATIN REMODELING 35 [K10875; EC 5.6.2.-]
  112183948: SNF2 domain-containing protein CLASSY 4 [K10875; EC 5.6.2.-]
  112189804: SNF2 domain-containing protein CLASSY 1 [K10875; EC 5.6.2.-]
  121050633: SNF2 domain-containing protein CLASSY 3 [K10875; EC 5.6.2.-]
  112187222: DNA polymerase delta catalytic subunit isoform X1 [K02327; EC 2.7.7.7]
  112192174: DNA polymerase delta small subunit [K02328]
  112168379: nucleolar protein dao-5 isoform X1 [K03504]
  112168381: uncharacterized protein LOC112168381 [K03504]
  112203493: nucleolar protein dao-5 [K03504]
  112188178: DNA polymerase delta subunit 4 [K03505]
  112180399: ATP-dependent DNA helicase Q-like 4A isoform X1 [K10901; EC 5.6.2.4]
  112187369: ATP-dependent DNA helicase Q-like 3 isoform X1 [K10901; EC 5.6.2.4]
  112189487: DNA topoisomerase 3-alpha isoform X1 [K03165; EC 5.6.2.1]
  112198005: DNA topoisomerase 3-beta isoform X1 [K03165; EC 5.6.2.1]
  112182150: crossover junction endonuclease MUS81 [K08991; EC 3.1.22.-]
  112192502: crossover junction endonuclease MUS81 [K08991; EC 3.1.22.-]
  112176038: crossover junction endonuclease EME1B isoform X1 [K10882; EC 3.1.22.-]
  112190581: crossover junction endonuclease EME1B [K10882; EC 3.1.22.-]
